D-gluconate degradation in Reticulomyxa filosa

Class: Carbohydrate acid metabolism. Proteins placed by automatic annotation (unreviewed entries).

Member: gluconokinase (EC 2.7.1.12). Genes: RFI_07425 (X6NTS3)
  D-gluconate + ATP = 6-phospho-D-gluconate + ADP + H(+) [RHEA:19433]
